A KEGG organism pathway
Organism: Rhizoctonia solani (Eukaryotes > Fungi > Basidiomycetes > Agaricomycetes)
Genes are placed on KEGG's reference pathway by orthology. The organism may not use every step.
Only part of this genome's gene assignments is listed here.

[Interactions and regulation (reference wiring, genes placed by orthology)]
  RhiXN_04101 [FAN1] activates RhiXN_08331 [MLH1].

[Genes]
  RhiXN_00417: DNA polymerase family B [K02350; EC 2.7.7.7]
  RhiXN_02186: DNA topoisomerase 1 [K03165; EC 5.6.2.1]
  RhiXN_02763: DNA repair protein REV1 [K03509; EC 2.7.7.7]
  RhiXN_06368: DNA repair protein REV1 [K03511; EC 2.7.7.7]
  RhiXN_00347: DNA repair helicase RHP51 [K04482]
  RhiXN_03804: phosphatidylinositol 3- and 4-kinase [K06640; EC 2.7.11.1]
  RhiXN_08331: DNA mismatch repair protein Mlh1 [K08734]
  RhiXN_01928: DNA excision repair protein ERCC-4 [K08991; EC 3.1.22.-]
  RhiXN_01930: ATP-dependent DNA helicase RecQ [K10901; EC 5.6.2.4]
  RhiXN_10997: structure-specific endonuclease subunit SLX1 [K15078; EC 3.6.1.-]
  RhiXN_04101: mRNA cleavage and polyadenylation factor CLP1 [K15363; EC 3.1.21.-, 3.1.4.1]

The pathway described above: Fanconi anemia pathway - Rhizoctonia solani
KEGG pathway rsx03460
Class: Genetic Information Processing > Replication and repair
